Starch and sucrose metabolism - Arachidicoccus soli
KEGG pathway ark00500
Organism: Arachidicoccus soli (Prokaryotes > Bacteria > Bacteroidota > Arachidicoccus)
The steps and any description are KEGG's general ones. This genome's genes are matched to them by orthology.
Class: Metabolism > Carbohydrate metabolism

[Glycogen biosynthesis, glucose-1P => glycogen/starch (module M00854, complete in this genome)]
1) D-Glucose 1-phosphate => UDP-glucose. Reaction R00289. No gene is listed for this step.
2) UDP-glucose => Amylose. Reaction R00292. No gene is listed for this step.
3) From the substrate of step 1: D-Glucose 1-phosphate => ADP-glucose. ATP + D-Glucose 1-phosphate <=> Diphosphate + ADP-glucose (R00948, EC 2.7.7.27). Catalysed by glucose-1-phosphate adenylyltransferase: D6B99_09865.
4) ADP-glucose => Amylose. ADP-glucose + Amylose <=> ADP + Amylose (R02421, EC 2.4.1.21). Catalysed by starch synthase: D6B99_02255, D6B99_09860.
5) Amylose <=> Starch (R02110, EC 2.4.1.18). Catalysed by 1,4-alpha-glucan branching enzyme: glgB (D6B99_08055).

[Further reactions]
- 1-alpha-D-[(1->4)-alpha-D-Glucosyl](n-1)-alpha-D-glucopyranoside => alpha,alpha-Trehalose. 1-alpha-D-[(1->4)-alpha-D-Glucosyl](n-1)-alpha-D-glucopyranoside + H2O <=> alpha,alpha-Trehalose + Maltodextrin (R11256, EC 3.2.1.141). Catalysed by maltooligosyltrehalose trehalohydrolase: D6B99_15140.
- Starch => D-Glucose 1-phosphate. Starch + Orthophosphate <=> Amylose + D-Glucose 1-phosphate (R02111, EC 2.4.1.1). Catalysed by glycogen phosphorylase: glgP (D6B99_06175); 4-alpha-glucanotransferase: D6B99_10190.
- D-Glucose => D-Glucose 6-phosphate. ATP + D-Glucose <=> ADP + D-Glucose 6-phosphate (R00299, EC 2.7.1.2). Catalysed by glucokinase: D6B99_01620.
- D-Glucose 6-phosphate <=> D-Fructose 6-phosphate (R00771, EC 5.3.1.9). Catalysed by glucose-6-phosphate isomerase: D6B99_09720.
- Cellobiose => D-Glucose. Cellobiose + H2O <=> 2 D-Glucose (R00306, EC 3.2.1.21). Catalysed by beta-glucosidase: bglX (D6B99_01805), bglX (D6B99_14810), D6B99_00595, D6B99_06475, D6B99_10725, D6B99_10810, D6B99_05385, bglX (D6B99_03925), D6B99_03065.
- Cellulose => Cellodextrin. Cellulose + H2O <=> Cellulose + Cellodextrin (R11307, EC 3.2.1.4). Catalysed by endoglucanase: D6B99_06485, D6B99_05330, D6B99_03885.
- Cellodextrin => Cellobiose + D-Glucose. Cellodextrin + (n-2) H2O <=> (n-2) D-Glucose + Cellobiose (R02887, EC 3.2.1.21). Catalysed by beta-glucosidase: bglX, D6B99_00595, D6B99_06475, D6B99_10725, D6B99_10810, D6B99_05385, D6B99_03065.
- Cellodextrin <=> Cellobiose (R11308, EC 3.2.1.4). Catalysed by endoglucanase: D6B99_06485, D6B99_05330, D6B99_03885.
- Starch <=> Dextrin + Maltose (R02112, EC 3.2.1.133). Catalysed by cyclomaltodextrinase / maltogenic alpha-amylase / neopullulanase: D6B99_03745.
- Maltose => D-Glucose. Maltose + H2O <=> 2 D-Glucose (R00028, EC 3.2.1.20). Catalysed by alpha-glucosidase: D6B99_12270, D6B99_15160, D6B99_16140, D6B99_10615, D6B99_07760.
- Maltose => D-Glucose + Amylose. Amylose + n D-Glucose <=> n Maltose (R05196, EC 2.4.1.25). Catalysed by 4-alpha-glucanotransferase: D6B99_10190.
- Cyclomaltodextrin => Maltodextrin. Cyclomaltodextrin + H2O <=> Maltodextrin (R03122, EC 3.2.1.54). Catalysed by cyclomaltodextrinase / maltogenic alpha-amylase / neopullulanase: D6B99_03745.
- Maltodextrin => Maltose. Maltodextrin + H2O <=> Maltose (R11262, EC 3.2.1.133). Catalysed by cyclomaltodextrinase / maltogenic alpha-amylase / neopullulanase: D6B99_03745.
- Sucrose => D-Glucose + D-Fructose. Sucrose + H2O <=> D-Fructose + D-Glucose (R00801, EC 3.2.1.20). Catalysed by alpha-glucosidase: D6B99_12270, D6B99_15160, D6B99_16140, D6B99_10615, D6B99_07760.
- beta-D-Glucoside => D-Glucose. beta-D-Glucoside + H2O <=> D-Glucose + ROH (R03527, EC 3.2.1.21). Catalysed by beta-glucosidase: bglX, D6B99_00595, D6B99_06475, D6B99_10725, D6B99_10810, D6B99_05385, D6B99_03065.

[Modules complete in this genome]
- Glycogen biosynthesis, glucose-1P => glycogen/starch (M00854)
